D-Amino acid metabolism - Lactococcus formosensis
KEGG pathway lfo00470
Organism: Lactococcus formosensis (Prokaryotes > Bacteria > Bacilli > Lactococcus)
Genes are placed on KEGG's reference pathway by orthology. The organism may not use every step.
Only part of this genome's gene assignments is listed here.
Class: Metabolism > Metabolism of other amino acids

[Reactions]
* L-Alanine <=> D-Alanine (R00401, EC 5.1.1.1). Catalysed by alanine racemase: alr (LMK00_02800).
* D-Alanine => D-Alanyl-D-alanine. ATP + 2 D-Alanine <=> ADP + Orthophosphate + D-Alanyl-D-alanine (R01150, EC 6.3.2.4). Catalysed by D-alanine-D-alanine ligase: LMK00_01055.
* D-Alanine => O-D-Alanyl-poly(ribitol phosphate). ATP + D-Alanine + Poly(ribitol phosphate) <=> AMP + Diphosphate + O-D-Alanyl-poly(ribitol phosphate) (R02718, EC 6.1.1.13). Catalysed by D-alanine--poly(phosphoribitol) ligase subunit 1: dltA (LMK00_05970); D-alanine--poly(phosphoribitol) ligase subunit 2: dltC (LMK00_05960).
* D-Glutamine => D-Glutamate. D-Glutamine + H2O <=> D-Glutamate + Ammonia (R01579, EC 3.5.1.2). Catalysed by phosphoribosylformylglycinamidine synthase subunit PurQ / glutaminase: purQ (LMK00_07175).
* D-Glutamate => UDP-N-acetylmuramoyl-L-alanyl-D-glutamate. ATP + UDP-N-acetylmuramoyl-L-alanine + D-Glutamate <=> ADP + Orthophosphate + UDP-N-acetylmuramoyl-L-alanyl-D-glutamate (R02783, EC 6.3.2.9). Catalysed by UDP-N-acetylmuramoylalanine--D-glutamate ligase: murD (LMK00_02180).
